Organism: Methanofollis formosanus. Proteins placed by automatic annotation (unreviewed entries).

Member: cysteate synthase (EC 2.5.1.76). Genes: E2N92_07660 (A0A8G1A0Q9)
  O-phospho-L-serine + sulfite + H(+) = L-cysteate + phosphate [RHEA:26486]

Pathway: coenzyme M biosynthesis (cofactor biosynthesis) in Methanofollis formosanus.
